DTDP-L-rhamnose biosynthesis in Melghiribacillus thermohalophilus

Class: Carbohydrate biosynthesis. Proteins placed by automatic annotation (unreviewed entries).

Other members. Genes: EDD68_10487 (A0A4R3NCZ7)
